Type VI secretion system in Burkholderia cepacia ATCC 25416

Genome GCF_003546465.1 (Betaproteobacteria); 18 of 25 orthologous groups present.

- TssA, Type VI secretion system cap component TssA/VasJ/EvfE, contains ImpA_N domain (COG3515): DM41_RS09740 (WP_027788510.1, 373 aa), DM41_RS37260 (WP_080981882.1, 373 aa)
- TssB, Type VI secretion system sheath component TssB/VipA/Hcp2 (COG3516): DM41_RS09705 (WP_027788514.1, 171 aa), DM41_RS37265 (WP_027791616.1, 184 aa)
- TssC, Type VI secretion system sheath component TssC/VipB (COG3517): DM41_RS09710 (WP_006477094.1, 496 aa), DM41_RS37270 (WP_027791617.1, 502 aa)
- TssD, Type VI secretion system tube protein TssD/Hcp (COG3157): DM41_RS09715 (WP_006477093.1, 167 aa), DM41_RS32250 (WP_027790769.1, 172 aa), DM41_RS37275 (WP_027791618.1, 163 aa)
- TssE, Type VI secretion system baseplate component TssE (COG3518): DM41_RS09720 (WP_021161818.1, 161 aa), DM41_RS37280 (WP_021157089.1, 182 aa)
- TssF, Type VI secretion system baseplate component TssF/VasA (COG3519): DM41_RS09725 (WP_027788513.1, 611 aa), DM41_RS37285 (WP_027791620.1, 623 aa)
- TssG, Type VI secretion system baseplate component TssG (COG3520): DM41_RS09730 (WP_027788512.1, 366 aa), DM41_RS17995 (WP_236849582.1, 208 aa), DM41_RS37290 (WP_049096277.1, 362 aa)
- TssI, Type VI secretion system spike component VgrG/TssI (COG3501): DM41_RS03210 (WP_027786768.1, 999 aa), DM41_RS05770 (WP_118984252.1, 692 aa), DM41_RS14380 (WP_027787852.1, 835 aa), DM41_RS14570 (WP_027787819.1, 931 aa), DM41_RS14590 (WP_034195794.1, 1237 aa), DM41_RS14605 (WP_027787813.1, 938 aa), DM41_RS17500 (WP_027787343.1, 928 aa), DM41_RS17970 (WP_027787260.1, 295 aa), DM41_RS22795 (WP_027792266.1, 835 aa), DM41_RS25820 (WP_027789681.1, 713 aa), DM41_RS26595 (WP_027789809.1, 922 aa), DM41_RS27760 (WP_118984263.1, 713 aa), DM41_RS28345 (WP_226153289.1, 816 aa), DM41_RS28485 (WP_027790133.1, 927 aa), DM41_RS31335 (WP_226153303.1, 732 aa), DM41_RS32255 (WP_118984264.1, 275 aa), DM41_RS36965 (WP_027791562.1, 950 aa), DM41_RS37300 (WP_027791622.1, 734 aa), DM41_RS39440 (WP_118984267.1, 747 aa)
- TssJ, Type VI secretion system outer membrane lipoprotein TssJ/VasD/EvfM/SciN (COG3521): DM41_RS09695 (WP_027788516.1, 203 aa), DM41_RS17985 (WP_027787256.1, 367 aa), DM41_RS37230 (WP_027791609.1, 171 aa)
- TssK, Type VI secretion system baseplate component TssK/ImpJ/VasE (COG3522): DM41_RS09690 (WP_011350756.1, 448 aa), DM41_RS17980 (WP_027787257.1, 445 aa), DM41_RS37235 (WP_027791610.1, 471 aa)
- TssL, Type VI secretion system membrane component TssL/VasF/DotU (COG3455): DM41_RS09685 (WP_027788517.1, 260 aa), DM41_RS17975 (WP_027787258.1, 295 aa), DM41_RS37240 (WP_027791611.1, 440 aa)
- TssM, Type VI secretion system membrane component TssM/ImcF/VasK (COG3523): DM41_RS09755 (WP_027788507.1, 1314 aa), DM41_RS37245 (WP_027791612.1, 1209 aa)
- Fha1, Type VI secretion system component, contains N-terminal FHA domain (COG3456): DM41_RS17990 (WP_027787255.1, 450 aa), DM41_RS37220 (WP_027791607.1, 480 aa)
- PAAR, Type VI secretion system tip component, contains N-terminal Pro-Ala-Ala-Arg (PAAR) domain (COG4104): DM41_RS03195 (WP_196487810.1, 447 aa), DM41_RS04670 (WP_027789204.1, 94 aa), DM41_RS08210 (WP_027788701.1, 219 aa), DM41_RS13585 (WP_034195908.1, 193 aa), DM41_RS14395 (WP_080982038.1, 83 aa), DM41_RS14565 (WP_027787820.1, 87 aa), DM41_RS17480 (WP_027787347.1, 85 aa), DM41_RS22785 (WP_080981959.1, 83 aa), DM41_RS25790 (WP_027789678.1, 79 aa), DM41_RS25810 (WP_027789679.1, 1445 aa), DM41_RS26610 (WP_080982159.1, 85 aa), DM41_RS27745 (WP_059696203.1, 85 aa), DM41_RS27800 (WP_226113274.1, 152 aa), DM41_RS28470 (WP_027790130.1, 86 aa)
- TagF, Type VI secretion system regulator TagF/ImpM/SciT (COG3913): DM41_RS09750 (WP_027788508.1, 329 aa), DM41_RS37250 (WP_063623160.1, 231 aa)
- Tai4, Type VI secretion system amidase immunity protein Tai4 (COG6045): DM41_RS36780 (WP_027791535.1, 150 aa)
- TsiV, Type VI secretion system immunity protein TsiV (COG6046): DM41_RS36975 (WP_080981941.1, 447 aa)
- Tae4, Type VI secretion system amidase effector protein Tae4 (COG6044): DM41_RS13580 (WP_027787971.1, 205 aa), DM41_RS36775 (WP_080982028.1, 166 aa)
Not found in this genome: TssN (COG6047), TssO (COG6048), TagJ (COG4455), TagO (COG6040), Tsi6 (COG6042), Tsi6 (COG6043), VasL (COG6041)
